Pathway: Alanine, aspartate and glutamate metabolism - Rickettsia australis
KEGG pathway rau00250
Organism: Rickettsia australis (Prokaryotes > Bacteria > Alphaproteobacteria > Rickettsia)
The steps and any description are KEGG's general ones. This genome's genes are matched to them by orthology.
Class: Metabolism > Amino acid metabolism

Reactions
L-Glutamate <=> Ammonia + 2-Oxoglutarate. L-Glutamate + NAD+ + H2O <=> 2-Oxoglutarate + Ammonia + NADH + H+ (R00243, EC 1.4.1.2). Catalysed by glutamate dehydrogenase: MC5_02225.
L-Glutamate => L-Glutamine. ATP + L-Glutamate + Ammonia <=> ADP + Orthophosphate + L-Glutamine (R00253, EC 6.3.1.2). Catalysed by glutamine synthetase: MC5_04495.
L-Aspartate <=> Oxaloacetate. L-Aspartate + 2-Oxoglutarate <=> Oxaloacetate + L-Glutamate (R00355, EC 2.6.1.1). Catalysed by aspartate aminotransferase: MC5_00845.
